Organism: Homo sapiens

Components:
- KRAS (GTPase KRas, UniProt P01116)
- PPIAL4G (Peptidyl-prolyl cis-trans isomerase A-like 4G, UniProt P0DN37)
- IGFBP5 (Insulin-like growth factor-binding protein 5, UniProt P24593)

hu.MAP: huMAP3_05452.1
Evidence: machine learning method evidence used in automatic assertion (ECO:0008004)

Complex: Predicted complex IGFBP5-KRAS-PPIAL4G
Complex Portal accession: CPX-14596